# RNA processing > pre-mRNA splicing > spliceosome assembly and disassembly > Intron-Lariat Spliceosome (ILS) complex

Organism: Chlamydomonas reinhardtii
Source: MapMan bin assignment (PLAZA 5.0)

RNA processing > pre-mRNA splicing > spliceosome assembly and disassembly > Intron-Lariat Spliceosome (ILS) complex > component ILP1 (1):
- CHLRE_06g269350v5 (uncharacterized protein)

RNA processing > pre-mRNA splicing > spliceosome assembly and disassembly > Intron-Lariat Spliceosome (ILS) complex > component STIPL (1):
CHLRE_07g325713v5

RNA processing > pre-mRNA splicing > spliceosome assembly and disassembly > Intron-Lariat Spliceosome (ILS) complex > helicase component Prp43 (1):
- CHLRE_03g182950v5 (uncharacterized protein)

Identifier: 16.2.7.3
Parent bin: RNA processing > pre-mRNA splicing > spliceosome assembly and disassembly
Child terms with annotated genes: RNA processing > pre-mRNA splicing > spliceosome assembly and disassembly > Intron-Lariat Spliceosome (ILS) complex > component ILP1 (1); RNA processing > pre-mRNA splicing > spliceosome assembly and disassembly > Intron-Lariat Spliceosome (ILS) complex > component STIPL (1); RNA processing > pre-mRNA splicing > spliceosome assembly and disassembly > Intron-Lariat Spliceosome (ILS) complex > helicase component Prp43 (1)
